Organism: Galdieria sulphuraria
Source: MapMan bin assignment (Mercator4 X4, Ensembl Plants 39)

Alpha subunit (1):
- Gasu_31230 (transcription initiation factor TFIIE alpha subunit)

Beta subunit (1):
Gasu_32940

MapMan bin: RNA biosynthesis > RNA polymerase II-dependent transcription > pre-initiation complex > TFIIe basal transcription factor complex
Identifier: 15.3.2.4
Parent bin: RNA biosynthesis > RNA polymerase II-dependent transcription > pre-initiation complex
Child terms with annotated genes: RNA biosynthesis > RNA polymerase II-dependent transcription > pre-initiation complex > TFIIe basal transcription factor complex > alpha subunit (1); RNA biosynthesis > RNA polymerase II-dependent transcription > pre-initiation complex > TFIIe basal transcription factor complex > beta subunit (1)
